Organism: Vibrio qinghaiensis. Proteins placed by automatic annotation (unreviewed entries).

Sub-pathway: CMP-3-deoxy-D-manno-octulosonate from 3-deoxy-D-manno-octulosonate and CTP
Step 1 of 1: 3-deoxy-manno-octulosonate cytidylyltransferase (EC 2.7.7.38). Genes: kdsB (CCZ37_04780, A0A223MXB5)
  3-deoxy-alpha-D-manno-oct-2-ulosonate + CTP = CMP-3-deoxy-beta-D-manno-octulosonate + diphosphate [RHEA:23448]

Pathway: CMP-3-deoxy-D-manno-octulosonate biosynthesis (nucleotide-sugar biosynthesis) in Vibrio qinghaiensis.
